LPS lipid A biosynthesis in Pandoraea iniqua

Class: Bacterial outer membrane biogenesis. Proteins placed by automatic annotation (unreviewed entries).

Member: glucosamine-1-phosphate N-acetyltransferase (EC 2.3.1.157); UDP-N-acetylglucosamine diphosphorylase (EC 2.7.7.23). Genes: glmU (PIN31115_00604, A0A5E4SA90)
  alpha-D-glucosamine 1-phosphate + acetyl-CoA = N-acetyl-alpha-D-glucosamine 1-phosphate + CoA + H(+) [RHEA:13725]
  N-acetyl-alpha-D-glucosamine 1-phosphate + UTP + H(+) = UDP-N-acetyl-alpha-D-glucosamine + diphosphate [RHEA:13509]
Member: UDP-3-O-(3-hydroxymyristoyl)glucosamine N-acyltransferase (EC 2.3.1.191). Genes: lpxD (PIN31115_05214, A0A5E4ZBL1)
  a UDP-3-O-[(3R)-3-hydroxyacyl]-alpha-D-glucosamine + a (3R)-hydroxyacyl-[ACP] = a UDP-2-N,3-O-bis[(3R)-3-hydroxyacyl]-alpha-D-glucosamine + holo-[ACP] + H(+) [RHEA:53836]
Member: lipid-A-disaccharide synthase (EC 2.4.1.182). Genes: lpxB (PIN31115_05217, A0A5E4XA96)
  a lipid X + a UDP-2-N,3-O-bis[(3R)-3-hydroxyacyl]-alpha-D-glucosamine = a lipid A disaccharide + UDP + H(+) [RHEA:67828]
